Organism: Mesembrinibis cayennensis. Proteins placed by automatic annotation (unreviewed entries).

Member: phosphatidylinositol-4,5-bisphosphate 3-kinase (EC 2.7.1.153); non-specific serine/threonine protein kinase (EC 2.7.11.1); phosphatidylinositol 3-kinase (EC 2.7.1.137); phosphatidylinositol-4-phosphate 3-kinase (EC 2.7.1.154). Genes: Pik3cg (MESCAY_R07853, A0A7L0P3R9)
  a 1,2-diacyl-sn-glycero-3-phospho-(1D-myo-inositol-4,5-bisphosphate) + ATP = a 1,2-diacyl-sn-glycero-3-phospho-(1D-myo-inositol-3,4,5-trisphosphate) + ADP + H(+) [RHEA:21292]
  L-seryl-[protein] + ATP = O-phospho-L-seryl-[protein] + ADP + H(+) [RHEA:17989]
  a 1,2-diacyl-sn-glycero-3-phospho-(1D-myo-inositol) + ATP = a 1,2-diacyl-sn-glycero-3-phospho-(1D-myo-inositol-3-phosphate) + ADP + H(+) [RHEA:12709]
  a 1,2-diacyl-sn-glycero-3-phospho-(1D-myo-inositol 4-phosphate) + ATP = a 1,2-diacyl-sn-glycero-3-phospho-(1D-myo-inositol-3,4-bisphosphate) + ADP + H(+) [RHEA:18373]
Member: phosphatidylinositol-4,5-bisphosphate 3-kinase (EC 2.7.1.153); phosphatidylinositol 3-kinase (EC 2.7.1.137). Genes: Pik3cd (MESCAY_R10502, A0A7L0Q3Z0)
  a 1,2-diacyl-sn-glycero-3-phospho-(1D-myo-inositol-4,5-bisphosphate) + ATP = a 1,2-diacyl-sn-glycero-3-phospho-(1D-myo-inositol-3,4,5-trisphosphate) + ADP + H(+) [RHEA:21292]
  1-octadecanoyl-2-(5Z,8Z,11Z,14Z)-eicosatetraenoyl-sn-glycero-3-phospho-1D-myo-inositol 4,5-bisphosphate + ATP = 1-octadecanoyl-2-(5Z,8Z,11Z,14Z-eicosatetraenoyl)-sn-glycero-3-phospho-(1D-myo-inositol 3,4,5-triphosphate) + ADP + H(+) [RHEA:43396]
  a 1,2-diacyl-sn-glycero-3-phospho-(1D-myo-inositol) + ATP = a 1,2-diacyl-sn-glycero-3-phospho-(1D-myo-inositol-3-phosphate) + ADP + H(+) [RHEA:12709]

Pathway: phosphatidylinositol phosphate biosynthesis (phospholipid metabolism) in Mesembrinibis cayennensis.
